Organism: Bathymodiolus thermophilus thioautotrophic gill symbiont EPR9N, genome GCF_003711265.1 (Gammaproteobacteria); 9 of 9 orthologous groups of one pathway present.

- LpxA, Acyl-[acyl carrier protein]--UDP-N-acetylglucosamine O-acyltransferase (COG1043; EC 2.3.1.129): MS2017_RS05090 (WP_122951477.1, 263 aa)
  a (3R)-hydroxyacyl-[ACP] + UDP-N-acetyl-alpha-D-glucosamine = a UDP-3-O-[(3R)-3-hydroxyacyl]-N-acetyl-alpha-D-glucosamine + holo-[ACP]
- LpxC, UDP-3-O-acyl-N-acetylglucosamine deacetylase (COG0774; EC 3.5.1.108): MS2017_RS04380 (WP_071564997.1, 303 aa)
  a UDP-3-O-[(3R)-3-hydroxyacyl]-N-acetyl-alpha-D-glucosamine + H2O = a UDP-3-O-[(3R)-3-hydroxyacyl]-alpha-D-glucosamine + acetate
- LpxD, UDP-3-O-[3-hydroxymyristoyl] glucosamine N-acyltransferase (COG1044; EC 2.3.1.191): MS2017_RS05100 (WP_122951479.1, 331 aa)
  a UDP-3-O-[(3R)-3-hydroxyacyl]-alpha-D-glucosamine + a (3R)-hydroxyacyl-[ACP] = a UDP-2-N,3-O-bis[(3R)-3-hydroxyacyl]-alpha-D-glucosamine + holo-[ACP] + H(+)
- LpxB, Lipid A disaccharide synthetase (COG0763; EC 2.4.1.182): MS2017_RS09875 (WP_122952062.1, 363 aa)
  a lipid X + a UDP-2-N,3-O-bis[(3R)-3-hydroxyacyl]-alpha-D-glucosamine = a lipid A disaccharide + UDP + H(+)
- LpxK, Tetraacyldisaccharide-1-P 4'-kinase (Lipid A 4'-kinase) (COG1663; EC 2.7.1.130): MS2017_RS08550 (WP_122952248.1, 303 aa)
  a lipid A disaccharide + ATP = a lipid IVA + ADP + H(+)
- KdsA, 3-deoxy-D-manno-octulosonic acid (KDO) 8-phosphate synthase (COG2877; EC 2.5.1.55): MS2017_RS08390 (WP_071563444.1, 284 aa)
  D-arabinose 5-phosphate + phosphoenolpyruvate + H2O = 3-deoxy-alpha-D-manno-2-octulosonate-8-phosphate + phosphate
- KdsB, CMP-2-keto-3-deoxyoctulosonic acid synthetase (COG1212; EC 2.7.7.38): MS2017_RS08540 (WP_122951927.1, 244 aa)
  3-deoxy-alpha-D-manno-oct-2-ulosonate + CTP = CMP-3-deoxy-beta-D-manno-octulosonate + diphosphate
- KdtA, 3-deoxy-D-manno-octulosonic-acid transferase (COG1519; EC 2.4.99.12;EC 2.4.99.13): MS2017_RS07045 (WP_122951748.1, 419 aa)
  a lipid IVA + CMP-3-deoxy-beta-D-manno-octulosonate = an alpha-Kdo-(2->6)-lipid IVA + CMP + H(+); an alpha-Kdo-(2->6)-lipid IVA + CMP-3-deoxy-beta-D-manno-octulosonate = an alpha-Kdo-(2->4)-alpha-Kdo-(2->6)-lipid IVA + CMP + H(+)
- LpxP, Palmitoleoyl-ACP: Kdo2-lipid-IV acyltransferase (COG1560; EC 2.3.1.242): MS2017_RS02205 (WP_071564798.1, 298 aa), MS2017_RS04950 (WP_071563287.1, 279 aa)
  (9Z)-hexadecenoyl-[ACP] + alpha-Kdo-(2->4)-alpha-Kdo-(2->6)-lipid IVA (E. coli) = (9Z)-hexadecenoyl-(Kdo)2-lipid IVA (E. coli) + holo-[ACP]

Pathway or system: Lipid A biosynthesis.
